Organism: Tissierella creatinophila DSM 6911. Proteins placed by automatic annotation (unreviewed entries).

Sub-pathway: 4-methyl-5-(2-phosphoethyl)-thiazole from 5-(2-hydroxyethyl)-4-methylthiazole
Step 1 of 1: hydroxyethylthiazole kinase (EC 2.7.1.50). Genes: thiM (TICRE_09120, A0A1U7M7E7)
  5-(2-hydroxyethyl)-4-methylthiazole + ATP = 4-methyl-5-(2-phosphooxyethyl)-thiazole + ADP + H(+) [RHEA:24212]

Sub-pathway: thiamine phosphate from 4-amino-2-methyl-5-diphosphomethylpyrimidine and 4-methyl-5-(2-phosphoethyl)-thiazole
Step 1 of 1: thiamine phosphate synthase (EC 2.5.1.3). Genes: thiE (TICRE_09110, A0A1U7M7H8)
  2-(2-carboxy-4-methylthiazol-5-yl)ethyl phosphate + 4-amino-2-methyl-5-(diphosphooxymethyl)pyrimidine + 2 H(+) = thiamine phosphate + CO2 + diphosphate [RHEA:47848]
  2-[(2R,5Z)-2-carboxy-4-methylthiazol-5(2H)-ylidene]ethyl phosphate + 4-amino-2-methyl-5-(diphosphooxymethyl)pyrimidine + 2 H(+) = thiamine phosphate + CO2 + diphosphate [RHEA:47844]
  4-methyl-5-(2-phosphooxyethyl)-thiazole + 4-amino-2-methyl-5-(diphosphooxymethyl)pyrimidine + H(+) = thiamine phosphate + diphosphate [RHEA:22328]

Not placed at a step:
Member: tRNA uracil 4-sulfurtransferase (EC 2.8.1.4). Genes: thiI (TICRE_10940, A0A1U7M6Q8)
  [ThiI sulfur-carrier protein]-S-sulfanyl-L-cysteine + a uridine in tRNA + 2 reduced [2Fe-2S]-[ferredoxin] + ATP + H(+) = [ThiI sulfur-carrier protein]-L-cysteine + a 4-thiouridine in tRNA + 2 oxidized [2Fe-2S]-[ferredoxin] + AMP + diphosphate [RHEA:24176]
  [ThiS sulfur-carrier protein]-C-terminal Gly-Gly-AMP + S-sulfanyl-L-cysteinyl-[cysteine desulfurase] + AH2 = [ThiS sulfur-carrier protein]-C-terminal-Gly-aminoethanethioate + L-cysteinyl-[cysteine desulfurase] + A + AMP + 2 H(+) [RHEA:43340]
Member: aminopyrimidine aminohydrolase (EC 3.5.99.2). Genes: tenA (TICRE_12400, A0A1U7M651)
  4-amino-5-aminomethyl-2-methylpyrimidine + H2O = 4-amino-5-hydroxymethyl-2-methylpyrimidine + NH4(+) [RHEA:31799]
  thiamine + H2O = 5-(2-hydroxyethyl)-4-methylthiazole + 4-amino-5-hydroxymethyl-2-methylpyrimidine + H(+) [RHEA:17509]

Pathway: thiamine diphosphate biosynthesis (cofactor biosynthesis) in Tissierella creatinophila DSM 6911.
